Organism: Canis lupus familiaris

Ligands in cell-cell communication lists:
1. SDC1: listed by ConnectomeDB2025; inferred from the human pair; PMID 30477585
2. SDC2: listed by ConnectomeDB2025; inferred from the human pair; PMID 30477585
3. WNT7A: listed by ConnectomeDB2025; inferred from the human pair; PMID 28289266, 30304675
4. WNT7B: listed by ConnectomeDB2025; inferred from the human pair; PMID 28289266, 30304675

Receptor: ADGRA2